A KEGG organism pathway
Organism: Kocuria marina subsp. indica (Prokaryotes > Bacteria > Actinomycetota > Kocuria)
Derived from the reference map by orthology, which does not show that the pathway is active here.

Genes:
- secD (KocCE7_06985): protein translocase subunit SecD [K03072]
- secF (KocCE7_06980): protein translocase subunit SecF [K03074]
- secE (KocCE7_02990): preprotein translocase subunit SecE [K03073]
- secG (KocCE7_06225): preprotein translocase subunit SecG [K03075]
- secY (KocCE7_03260): preprotein translocase subunit SecY [K03076]
- KocCE7_06990: preprotein translocase subunit YajC [K03210]
- secA (KocCE7_04510): preprotein translocase subunit SecA [K03070; EC 7.4.2.8]
- ftsY (KocCE7_05315): signal recognition particle-docking protein FtsY [K03110]
- KocCE7_05330: signal recognition particle protein [K03106; EC 3.6.5.4]
- tatA (KocCE7_07075): twin-arginine translocase TatA/TatE family subunit [K03116]
- KocCE7_04215: Sec-independent protein translocase TatB [K03117]
- tatC (KocCE7_07070): twin-arginine translocase subunit TatC [K03118]

Compounds on the reference map, across all species:
ATP

This pathway is Bacterial secretion system - Kocuria marina subsp. indica.
KEGG pathway kii03070
Class: Environmental Information Processing > Membrane transport

Gram-negative bacteria secrete a wide range of proteins whose functions include biogenesis of organelles, such as pilli and flagella, nutrient acquisition, virulence, and efflux of drugs and other toxins. Six distinct secretion systems have been shown to mediate protein export through the inner and outer membranes of Gram-negative bacteria. These pathways are highly conserved throughout the Gram-negative bacterial species. In Gram-positive bacteria, secreted proteins are commonly translocated across the single membrane by the Sec pathway or the two-arginine (Tat) pathway.
